Organism: Tritonibacter multivorans. Proteins placed by automatic annotation (unreviewed entries).

Sub-pathway: isocitrate from oxaloacetate
Step 1 of 2: citrate synthase (unknown stereospecificity) (EC 2.3.3.16); citrate (Si)-synthase (EC 2.3.3.1). Genes: gltA (TRM7557_03589, A0A0P1GIT1)
  oxaloacetate + acetyl-CoA + H2O = citrate + CoA + H(+) [RHEA:16845]

Sub-pathway: succinate from succinyl-CoA (ligase route)
Step 1 of 1: succinate--CoA ligase (ADP-forming) (EC 6.2.1.5); succinate--CoA ligase (GDP-forming) (EC 6.2.1.4). Genes: sucD (TRM7557_00647, A0A0P1G2Q6)
  succinate + ATP + CoA = succinyl-CoA + ADP + phosphate [RHEA:17661]
  GTP + succinate + CoA = succinyl-CoA + GDP + phosphate [RHEA:22120]
Step 1 of 1: succinate--CoA ligase (ADP-forming) (EC 6.2.1.5); succinate--CoA ligase (GDP-forming) (EC 6.2.1.4); malate--CoA ligase (EC 6.2.1.9). Genes: sucC (TRM7557_00646, A0A0P1G2W5)
  succinate + ATP + CoA = succinyl-CoA + ADP + phosphate [RHEA:17661]
  GTP + succinate + CoA = succinyl-CoA + GDP + phosphate [RHEA:22120]
  (S)-malate + ATP + CoA = (S)-malyl-CoA + ADP + phosphate [RHEA:26193]

Sub-pathway: fumarate from succinate (eukaryal route)
Step 1 of 1: succinate dehydrogenase (EC 1.3.5.1). Genes: sdhA (TRM7557_00632, A0A0P1GIV6), sdhB (TRM7557_00631, A0A0P1GKP5)
  a quinone + succinate = fumarate + a quinol [RHEA:40523]

Sub-pathway: (S)-malate from fumarate
Step 1 of 1: fumarate hydratase (EC 4.2.1.2). Genes: fumC (TRM7557_03718, A0A0P1GIY2)
  (S)-malate = fumarate + H2O [RHEA:12460]

Not placed at a step:
Other members. Genes: TRM7557_00633 (A0A0P1G2A9)

Pathway: tricarboxylic acid cycle (carbohydrate metabolism) in Tritonibacter multivorans.
